A KEGG organism pathway
Organism: Pusillimonas sp. T7-7 (Prokaryotes > Bacteria > Betaproteobacteria > Pusillimonas)
Projected from a reference pathway through KEGG orthologs, so not all of it need apply to this organism.
Only part of this genome's gene assignments is listed here.

[Genes]
- PT7_2778: aspartate racemase [K01779; EC 5.1.1.13]

The pathway described above: Nonribosomal peptide structures - Pusillimonas sp. T7-7
KEGG pathway put01054
Class: Metabolism > Metabolism of terpenoids and polyketides
